ecMitoYeast (mitoYeast-GEM): Reactions with no subsystem (part 2 of 33)
Organism: Saccharomyces cerevisiae S288C
4698 reactions and 1182 genes.

reaction | equation | compartment | EC | gene rule | PMID
Amino-Acid N-Acetyltransferase (reversible) | acetyl-CoA + L-cysteine → coenzyme A + H+ + N-acetyl-L-cysteine | cytoplasm | - | - | -
Amino-Acid N-Acetyltransferase | coenzyme A + H+ + N-acetyl-L-cysteine → acetyl-CoA + L-cysteine | cytoplasm | - | - | -
acetyl-CoA transport | acetyl-CoA [cytoplasm] → acetyl-CoA [nucleus] | several | - | - | -
acetyl-CoA transport (reversible) | acetyl-CoA [nucleus] → acetyl-CoA [cytoplasm] | several | - | - | -
spermidine acetyltransferase | acetyl-CoA + spermidine → coenzyme A + H+ + N(1)-acetylspermidine | cytoplasm | - | - | -
alcohol acetyltransferase (2-methylbutanol) (arm) | 2-methylbutanol + acetyl-CoA → pmet_r_0158 | cytoplasm | - | ATF2 [YGR177C] or ATF1 [YOR377W] | -
alcohol acetyltransferase (2-methylbutanol) (No1) | 7.1408e-08 holo_prot_P53296 + pmet_r_0158 → 2-methylbutyl acetate + coenzyme A | cytoplasm | - | ATF2 [YGR177C] | -
2-methylbutyl transport | 2-methylbutyl acetate [cytoplasm] → 2-methylbutyl acetate [extracellular] | several | - | - | -
alcohol acetyltransferase (2-methylbutanol) (No2) | 7.1408e-08 holo_prot_P40353 + pmet_r_0158 → 2-methylbutyl acetate + coenzyme A | cytoplasm | - | ATF1 [YOR377W] | -
alcohol acetyltransferase (ethanol) (arm) | acetyl-CoA + ethanol → pmet_r_0159 | cytoplasm | - | ATF2 [YGR177C] or ATF1 [YOR377W] | -
alcohol acetyltransferase (ethanol) (No1) | 7.1408e-08 holo_prot_P53296 + pmet_r_0159 → coenzyme A + ethyl acetate | cytoplasm | - | ATF2 [YGR177C] | -
acetic ester transport | ethyl acetate [cytoplasm] → ethyl acetate [extracellular] | several | - | - | -
ethyl acetate-hydrolyzing esterase (No1) | ethyl acetate + H2O + 0.0011478 holo_prot_P41734 → acetate + ethanol + H+ | cytoplasm | - | IAH1 [YOR126C] | -
ethanol transport | ethanol [cytoplasm] → ethanol [extracellular] | several | - | - | -
ethanol transport (reversible) | ethanol [extracellular] → ethanol [cytoplasm] | several | - | - | -
ethanol transport, mitochondrial | ethanol [cytoplasm] → ethanol [mitochondrion] | several | - | - | -
ethanol transport, mitochondrial (reversible) | ethanol [mitochondrion] → ethanol [cytoplasm] | several | - | - | -
alcohol acetyltransferase (ethanol) (No2) | 7.1408e-08 holo_prot_P40353 + pmet_r_0159 → coenzyme A + ethyl acetate | cytoplasm | - | ATF1 [YOR377W] | -
alcohol acetyltransferase (isoamyl alcohol) (arm) | acetyl-CoA + isoamylol → pmet_r_0160 | cytoplasm | - | ATF2 [YGR177C] or ATF1 [YOR377W] | -
alcohol acetyltransferase (isoamyl alcohol) (No1) | 7.1408e-08 holo_prot_P53296 + pmet_r_0160 → coenzyme A + isoamyl acetate | cytoplasm | - | ATF2 [YGR177C] | -
isoamyl acetate transport | isoamyl acetate [cytoplasm] → isoamyl acetate [extracellular] | several | - | - | -
isoamyl acetate-hydrolyzing esterase (No1) | H2O + isoamyl acetate + 2.8374e-07 holo_prot_P41734 → acetate + H+ + isoamylol | cytoplasm | - | IAH1 [YOR126C] | -
isoamyl alcohol transport | isoamylol [cytoplasm] → isoamylol [extracellular] | several | - | - | -
isoamyl alcohol transport (reversible) | isoamylol [extracellular] → isoamylol [cytoplasm] | several | - | - | -
isoamyl alcohol transport | isoamylol [cytoplasm] → isoamylol [mitochondrion] | several | - | - | -
isoamyl alcohol transport (reversible) | isoamylol [mitochondrion] → isoamylol [cytoplasm] | several | - | - | -
alcohol acetyltransferase (isoamyl alcohol) (No2) | 7.1408e-08 holo_prot_P40353 + pmet_r_0160 → coenzyme A + isoamyl acetate | cytoplasm | - | ATF1 [YOR377W] | -
alcohol acetyltransferase (isobutyl alcohol) (arm) | acetyl-CoA + isobutanol → pmet_r_0161 | cytoplasm | - | ATF2 [YGR177C] or ATF1 [YOR377W] | -
alcohol acetyltransferase (isobutyl alcohol) (No1) | 7.1408e-08 holo_prot_P53296 + pmet_r_0161 → coenzyme A + isobutyl acetate | cytoplasm | - | ATF2 [YGR177C] | -
isobutyl acetate transport | isobutyl acetate [cytoplasm] → isobutyl acetate [extracellular] | several | - | - | -
isobutyl acetate-hydrolyzing esterase (No1) | H2O + isobutyl acetate + 2.8374e-07 holo_prot_P41734 → acetate + H+ + isobutanol | cytoplasm | - | IAH1 [YOR126C] | -
isobutyl alcohol transport | isobutanol [cytoplasm] → isobutanol [extracellular] | several | - | - | -
isobutyl alcohol transport (reversible) | isobutanol [extracellular] → isobutanol [cytoplasm] | several | - | - | -
isobutyl alcohol transport | isobutanol [cytoplasm] → isobutanol [mitochondrion] | several | - | - | -
isobutyl alcohol transport (reversible) | isobutanol [mitochondrion] → isobutanol [cytoplasm] | several | - | - | -
alcohol acetyltransferase (isobutyl alcohol) (No2) | 7.1408e-08 holo_prot_P40353 + pmet_r_0161 → coenzyme A + isobutyl acetate | cytoplasm | - | ATF1 [YOR377W] | -
alcohol acetyltransferase (phenylethanol alcohol) (arm) | 2-phenylethanol + acetyl-CoA → pmet_r_0162 | cytoplasm | - | ATF2 [YGR177C] or ATF1 [YOR377W] | -
alcohol acetyltransferase (phenylethanol alcohol) (No1) | 7.1408e-08 holo_prot_P53296 + pmet_r_0162 → coenzyme A + phenethyl acetate | cytoplasm | - | ATF2 [YGR177C] | -
phenethyl acetate transport | phenethyl acetate [cytoplasm] → phenethyl acetate [extracellular] | several | - | - | -
alcohol acetyltransferase (phenylethanol alcohol) (No2) | 7.1408e-08 holo_prot_P40353 + pmet_r_0162 → coenzyme A + phenethyl acetate | cytoplasm | - | ATF1 [YOR377W] | -
serine O-acetyltransferase (arm) | acetyl-CoA + L-serine → pmet_r_0992 | cytoplasm | - | (NAT1 [YDL040C] and NAT2 [YGR147C] and ARD1 [YHR013C]) or (NAT1 [YDL040C] and NAT2 [YGR147C]) | -
serine O-acetyltransferase (No1) | 9.2593e-05 holo_prot_P07347 + 9.2593e-05 holo_prot_P12945 + 9.2593e-05 holo_prot_P37293 + pmet_r_0992 → coenzyme A + O-acetyl-L-serine | cytoplasm | - | NAT1 [YDL040C] and NAT2 [YGR147C] and ARD1 [YHR013C] | -
O-acetyl-L-serine transport | O-acetyl-L-serine [cytoplasm] → O-acetyl-L-serine [mitochondrion] | several | - | - | -
O-acetyl-L-serine transport (reversible) | O-acetyl-L-serine [mitochondrion] → O-acetyl-L-serine [cytoplasm] | several | - | - | -
serine O-acetyltransferase (No2) | 0.00017361 holo_prot_P12945 + 0.00017361 holo_prot_P37293 + pmet_r_0992 → coenzyme A + O-acetyl-L-serine | cytoplasm | - | NAT1 [YDL040C] and NAT2 [YGR147C] | -
diamine transaminase (No1) | acetyl-CoA + spermine + 0.00017361 holo_prot_Q12447 → coenzyme A + H+ + N(1)-acetylspermine | cytoplasm | - | PAA1 [YDR071C] | -
D-amino-acid N-acetyltransferase HPA3 (DNT) (EC 2.3.1.36) (EC 2.3.1.48) (Histone and other protein acetyltransferase 3) (No1) | acetyl-CoA + [protein]-L-lysine + 0.00017361 holo_prot_P39979 → coenzyme A + H+ + [protein]-N(6)-acetyl-L-lysine | cytoplasm | - | HPA3 [YEL066W] | -
D-amino-acid N-acetyltransferase HPA3 (DNT) (EC 2.3.1.36) (EC 2.3.1.48) (Histone and other protein acetyltransferase 3) (reversible) (No1) | coenzyme A + H+ + [protein]-N(6)-acetyl-L-lysine + 0.00017361 holo_prot_P39979 → acetyl-CoA + [protein]-L-lysine | cytoplasm | - | HPA3 [YEL066W] | -
L-cysteinylglycine dipeptidase (reversible) (No1) | L-cysteine + L-glycine + 8.3417e-09 holo_prot_P43616 → H2O + L-cysteinylglycine | cytoplasm | - | DUG1 [YFR044C] | -
L-cysteinylglycine transport | H+ [cytoplasm] + L-cysteinylglycine [cytoplasm] → H+ [mitochondrion] + L-cysteinylglycine [mitochondrion] | several | - | - | -
L-cysteinylglycine transport (reversible) | H+ [mitochondrion] + L-cysteinylglycine [mitochondrion] → H+ [cytoplasm] + L-cysteinylglycine [cytoplasm] | several | - | - | -
L-cysteinylglycine dipeptidase (No1) | H2O + L-cysteinylglycine + 8.3417e-09 holo_prot_P43616 → L-cysteine + L-glycine | cytoplasm | - | DUG1 [YFR044C] | -
Thiamine thiazole synthase (Thiazole biosynthetic enzyme) | L-glycine + NAD + Sulfur donor → 3 H2O + nicotinamide + ADP-5-ethyl-4-methylthiazole-2-carboxylate | cytoplasm | - | THI4 [YGR144W] | -
nicotinamide diffusion | nicotinamide [cytoplasm] → nicotinamide [nucleus] | several | - | - | -
nicotinamide diffusion (reversible) | nicotinamide [nucleus] → nicotinamide [cytoplasm] | several | - | - | -
Thiamine thiazole synthase (Thiazole biosynthetic enzyme) (reversible) | 3 H2O + nicotinamide + ADP-5-ethyl-4-methylthiazole-2-carboxylate → L-glycine + NAD + Sulfur donor | cytoplasm | - | THI4 [YGR144W] | -
Glycine transport (vacuole) | H+ [cytoplasm] + L-glycine [cytoplasm] → H+ [vacuole] + L-glycine [vacuole] | several | - | - | -
glycine transport (reversible) | H+ [cytoplasm] + L-glycine [cytoplasm] → H+ [extracellular] + L-glycine [extracellular] | several | - | AGP1 [YCL025C] or GAP1 [YKR039W] or TAT2 [YOL020W] or PUT4 [YOR348C] or DIP5 [YPL265W] | -
glycine transport | H+ [extracellular] + L-glycine [extracellular] → H+ [cytoplasm] + L-glycine [cytoplasm] | several | - | AGP1 [YCL025C] or GAP1 [YKR039W] or TAT2 [YOL020W] or PUT4 [YOR348C] or DIP5 [YPL265W] | -
Cys-Gly metallodipeptidase DUG1 (EC 3.4.13.-) (Deficient in utilization of glutathione protein 1) (GSH degradosomal complex subunit DUG1) (reversible) (No1) | L-glycine + S-Substituted L-cysteine + 8.3417e-09 holo_prot_P43616 → H2O + R-S-Cysteinylglycine | cytoplasm | - | DUG1 [YFR044C] | -
Cys-Gly metallodipeptidase DUG1 (EC 3.4.13.-) (Deficient in utilization of glutathione protein 1) (GSH degradosomal complex subunit DUG1) (No1) | H2O + R-S-Cysteinylglycine + 8.3417e-09 holo_prot_P43616 → L-glycine + S-Substituted L-cysteine | cytoplasm | - | DUG1 [YFR044C] | -
nicotinamide N-methyltransferase (No1) | nicotinamide + S-adenosyl-L-methionine + 3.9683e-05 holo_prot_Q05874 → 1-methylnicotinamide + S-adenosyl-L-homocysteine | cytoplasm | - | NNT1 [YLR285W] | -
S-adenosyl-L-homocysteine transport, cytoplasm-ER membrane | S-adenosyl-L-homocysteine [cytoplasm] → S-adenosyl-L-homocysteine [endoplasmic reticulum membrane] | several | - | - | -
S-adenosyl-L-homocysteine transport, cytoplasm-ER membrane (reversible) | S-adenosyl-L-homocysteine [endoplasmic reticulum membrane] → S-adenosyl-L-homocysteine [cytoplasm] | several | - | - | -
Cytochrome c lysine N-methyltransferase 1 (EC 2.1.1.59) (reversible) (No1) | H+ + S-adenosyl-L-homocysteine + [cytochrome c]-N6-methyl-L-lysine + 1.4686 holo_prot_P38818 → S-adenosyl-L-methionine + [cytochrome c]-L-lysine | cytoplasm | - | CTM1 [YHR109W] | -
S-adenosyl-L-methionine transport | S-adenosyl-L-methionine [cytoplasm] + 0.9 PMF [mitochondrial intermembrane space] → S-adenosyl-L-methionine [mitochondrion] + 0.9 PMF [mitochondrion] | several | - | PET8 [YNL003C] | -
prot P12695 modification | 5 H+ + octanoyl-ACP + 2 S-adenosyl-L-methionine + 2 oxidized ferredoxin + [4Fe-4S] iron-sulfur cluster + apo_prot_P12695 + 0.00138889 holo_prot_P32875 + 0.00138889 holo_prot_Q06005 → 2 L-methionine + ACP1 + 4 iron(3+) + 2 hydrogen sulfide + 2 5'-Deoxyadenosine + 2 reduced ferredoxin + holo_prot_P12695 | mitochondrion | - | LIP2 [YLR239C] and LIP5 [YOR196C] | -
hydrogen sulfide transport (reversible) | hydrogen sulfide [mitochondrion] + 0.9 PMF [mitochondrial intermembrane space] → hydrogen sulfide [cytoplasm] + 0.9 PMF [mitochondrion] | several | - | - | -
Hydrogen sulfide oxidation | hydrogen sulfide + 2 oxygen → H+ + sulphate | cytoplasm | - | - | -
Putative sulfate transporter YPR003C | sulphate [cytoplasm] → sulphate [endoplasmic reticulum] | several | - | YPR003C | -
Putative sulfate transporter YPR003C (reversible) | sulphate [endoplasmic reticulum] → sulphate [cytoplasm] | several | - | YPR003C | -
ion pseudoreaction | 3.04e-05 iron(2+) + 0.00363 potassium + 0.00397 sodium + 0.02 sulphate + 0.00129 chloride + 0.00273 Mn(2+) + 0.000748 Zn(2+) + 0.000217 Ca(2+) + 0.00124254 Mg(2+) + 0.000659 Cu2(+) → ion | cytoplasm | - | - | -
hydrogen sulfide transport | hydrogen sulfide [cytoplasm] + 0.9 PMF [mitochondrion] → hydrogen sulfide [mitochondrion] + 0.9 PMF [mitochondrial intermembrane space] | several | - | - | -
3-mercaptopyruvate:sulfide sulfurtransferase (reversible) (No1) | pyruvate + hydrogen sulfide + TRX3 disulphide + 5.144e-06 holo_prot_Q08686 → mercaptopyruvate + TRX3 | mitochondrion | - | TUM1 [YOR251C] | -
3-mercaptopyruvate:sulfide sulfurtransferase (No1) | mercaptopyruvate + TRX3 + 5.144e-06 holo_prot_Q08686 → pyruvate + hydrogen sulfide + TRX3 disulphide | mitochondrion | - | TUM1 [YOR251C] | -
hydrogen peroxide reductase (thioredoxin) (No1) | hydrogen peroxide + TRX3 + 2.9026e-07 holo_prot_P25372 + 2.9026e-07 holo_prot_P34227 → 2 H2O + TRX3 disulphide | mitochondrion | - | PRX1 [YBL064C] and TRX3 [YCR083W] | -
GTP/GDP translocase | GDP [mitochondrion] + GTP [cytoplasm] + H+ [mitochondrial intermembrane space] + 0.1 PMF [mitochondrial intermembrane space] → GDP [cytoplasm] + GTP [mitochondrion] + H+ [mitochondrion] + 0.1 PMF [mitochondrion] | several | - | GGC1 [YDL198C] | -
indole-3-acetate transport | indole-3-acetate [cytoplasm] + 0.9 PMF [mitochondrion] → indole-3-acetate [mitochondrion] + 0.9 PMF [mitochondrial intermembrane space] | several | - | - | -
indole-3-acetate transport (reversible) | indole-3-acetate [mitochondrion] + 0.9 PMF [mitochondrial intermembrane space] → indole-3-acetate [cytoplasm] + 0.9 PMF [mitochondrion] | several | - | - | -
Indole-3-acetamide amidohydrolase (reversible) (No1) | ammonium + indole-3-acetate + 3.8495e-08 holo_prot_P22580 → H2O + (Indol-3-yl)acetamide | cytoplasm | - | AMD2 [YDR242W] | -
Indole-3-acetamide amidohydrolase (No1) | H2O + (Indol-3-yl)acetamide + 3.8495e-08 holo_prot_P22580 → ammonium + indole-3-acetate | cytoplasm | - | AMD2 [YDR242W] | -
protoporphyrinogen IX transport | protoporphyrinogen [cytoplasm] + 1.8 PMF [mitochondrion] → protoporphyrinogen [mitochondrion] + 1.8 PMF [mitochondrial intermembrane space] | several | - | - | -
protoporphyrinogen IX transport (reversible) | protoporphyrinogen [mitochondrion] + 1.8 PMF [mitochondrial intermembrane space] → protoporphyrinogen [cytoplasm] + 1.8 PMF [mitochondrion] | several | - | - | -
[2Fe-2S] iron-sulfur cluster transport | ATP [mitochondrion] + H2O [mitochondrion] + [2Fe-2S] iron-sulfur cluster [mitochondrion] + 1.8 PMF [mitochondrion] → ADP [mitochondrion] + H+ [mitochondrion] + phosphate [mitochondrion] + [2Fe-2S] iron-sulfur cluster [cytoplasm] + 1.8 PMF [mitochondrial intermembrane space] | several | - | ATM1 [YMR301C] | -
prosthetic groups pseudoreaction | 5.39007e-07 ferroheme b [mitochondrion] + 4.05985e-07 siroheme [cytoplasm] + 4.61805e-05 heme a [cytoplasm] + 1.67653e-07 [2Fe-2S] iron-sulfur cluster [mitochondrion] + 4.4412e-07 [4Fe-4S] iron-sulfur cluster [mitochondrion] + 4.73506e-08 [3Fe-4S] iron-sulfur cluster [mitochondrion] + 1.93151e-06 [2Fe-2S] iron-sulfur cluster [cytoplasm] + 6.72251e-06 [4Fe-4S] iron-sulfur cluster [cytoplasm] + 1.07645e-07 lipoate (protein bound) [mitochondrion] + 1.211e-05 biotin (protein bound) [cytoplasm] → prosthetic groups [cytoplasm] | several | - | - | -
iron (II) transport | iron(2+) [cytoplasm] + 1.8 PMF [mitochondrial intermembrane space] → iron(2+) [mitochondrion] + 1.8 PMF [mitochondrion] | several | - | MRS3 [YJL133W] or MRS4 [YKR052C] | -
[4Fe-4S] iron-sulfur cluster transport | ATP [mitochondrion] + H2O [mitochondrion] + [4Fe-4S] iron-sulfur cluster [mitochondrion] + 1.8 PMF [mitochondrion] → ADP [mitochondrion] + H+ [mitochondrion] + phosphate [mitochondrion] + [4Fe-4S] iron-sulfur cluster [cytoplasm] + 1.8 PMF [mitochondrial intermembrane space] | several | - | ATM1 [YMR301C] | -
prot_P07264_modification | [4Fe-4S] iron-sulfur cluster + apo_prot_P07264 → holo_prot_P07264 | cytoplasm | - | - | -
prot_P19414_modification | [4Fe-4S] iron-sulfur cluster + apo_prot_P19414 → holo_prot_P19414 | cytoplasm | - | NFU1 [YKL040C] | -
prot_P47169_modification | siroheme + [4Fe-4S] iron-sulfur cluster + apo_prot_P47169 → holo_prot_P47169 | cytoplasm | - | - | -
NAD transport | dAMP [mitochondrion] + NAD [cytoplasm] + 0.9 PMF [mitochondrial intermembrane space] → dAMP [cytoplasm] + NAD [mitochondrion] + 0.9 PMF [mitochondrion] | several | - | YEA6 [YEL006W] or YIA6 [YIL006W] | -
dethiobiotin transport | dethiobiotin [cytoplasm] + 0.9 PMF [mitochondrion] → dethiobiotin [mitochondrion] + 0.9 PMF [mitochondrial intermembrane space] | several | - | - | -
dethiobiotin transport (reversible) | dethiobiotin [mitochondrion] + 0.9 PMF [mitochondrial intermembrane space] → dethiobiotin [cytoplasm] + 0.9 PMF [mitochondrion] | several | - | - | -
biotin transport | biotin [mitochondrion] + 0.9 PMF [mitochondrial intermembrane space] ⇌ biotin [cytoplasm] + 0.9 PMF [mitochondrion] | several | - | - | -
biotin uptake (reversible) | biotin [cytoplasm] + H+ [cytoplasm] → biotin [extracellular] + H+ [extracellular] | several | - | VHT1 [YGR065C] | -
biotin uptake | biotin [extracellular] + H+ [extracellular] → biotin [cytoplasm] + H+ [cytoplasm] | several | - | VHT1 [YGR065C] | -
prot_P11154_modification | ATP + biotin + 0.00462492 holo_prot_P48445 + apo_prot_P11154 → AMP + diphosphate + H+ + holo_prot_P11154 | cytoplasm | - | BPL1 [YDL141W] | -
prot_P32327_modification | ATP + biotin + 0.00462492 holo_prot_P48445 + apo_prot_P32327 → AMP + diphosphate + H+ + holo_prot_P32327 | cytoplasm | - | BPL1 [YDL141W] | -
prot_P32528_modification | ATP + biotin + 0.00462492 holo_prot_P48445 + apo_prot_P32528 → AMP + diphosphate + H+ + holo_prot_P32528 | cytoplasm | - | BPL1 [YDL141W] | -
prot_Q00955_modification | ATP + biotin + 0.00462492 holo_prot_P48445 + apo_prot_Q00955 → AMP + diphosphate + H+ + holo_prot_Q00955 | cytoplasm | - | BPL1 [YDL141W] | -
biotin ligase (No1) | ATP + biotin + 6.1728e-10 holo_prot_P48445 → AMP + diphosphate + H+ + biotin (protein bound) | cytoplasm | - | BPL1 [YDL141W] | -
2-hydroxyglutarate transport | 2-hydroxyglutarate [cytoplasm] + 1.8 PMF [mitochondrion] → 2-hydroxyglutarate [mitochondrion] + 1.8 PMF [mitochondrial intermembrane space] | several | - | - | -
2-hydroxyglutarate transport (reversible) | 2-hydroxyglutarate [mitochondrion] + 1.8 PMF [mitochondrial intermembrane space] → 2-hydroxyglutarate [cytoplasm] + 1.8 PMF [mitochondrion] | several | - | - | -
phosphoglycerate dehydrogenase | NAD + 2-hydroxyglutarate → 2-oxoglutarate + H+ + NADH | cytoplasm | 1.1.1.95 | - | -
beta-alanine:2-oxoglutarate aminotransferase | 2-oxoglutarate + beta-alanine → L-glutamate + 3-oxopropanoate | cytoplasm | 2.6.1.19, 2.6.1.55 | - | -
L-glutamate transport | L-glutamate [cytoplasm] → L-glutamate [nucleus] | several | - | - | -
L-glutamate transport (reversible) | L-glutamate [nucleus] → L-glutamate [cytoplasm] | several | - | - | -
2-aminobutanoate:2-oxoglutarate aminotransferase | 2-oxobutanoate + L-glutamate → 2-oxoglutarate + 2-aminobutanoate | cytoplasm | 2.6.1.42 | - | -
2-oxoglutarate transport (reversible) | 2-oxoglutarate [cytoplasm] → 2-oxoglutarate [extracellular] | several | - | - | -
2-oxoglutarate transport | 2-oxoglutarate [extracellular] → 2-oxoglutarate [cytoplasm] | several | - | - | -
2-aminobutanoate:2-oxoglutarate aminotransferase (reversible) | 2-oxoglutarate + 2-aminobutanoate → 2-oxobutanoate + L-glutamate | cytoplasm | 2.6.1.42 | - | -
2-oxobutanoate transport | 2-oxobutanoate [cytoplasm] + H+ [mitochondrial intermembrane space] + 0.1 PMF [mitochondrial intermembrane space] → 2-oxobutanoate [mitochondrion] + H+ [mitochondrion] + 0.1 PMF [mitochondrion] | several | - | - | -
ADP/ATP transporter (reversible) | ADP [mitochondrion] + ATP [cytoplasm] + 0.9 PMF [mitochondrion] → ADP [cytoplasm] + ATP [mitochondrion] + 0.9 PMF [mitochondrial intermembrane space] | several | - | PET9 [YBL030C] or AAC3 [YBR085W] or AAC1 [YMR056C] | -
NAD transport | AMP [mitochondrion] + NAD [cytoplasm] + 0.9 PMF [mitochondrial intermembrane space] → AMP [cytoplasm] + NAD [mitochondrion] + 0.9 PMF [mitochondrion] | several | - | YEA6 [YEL006W] or YIA6 [YIL006W] | -
2-dehydropantoate transport (reversible) | 2-dehydropantoate [mitochondrion] + 0.9 PMF [mitochondrion] → 2-dehydropantoate [cytoplasm] + 0.9 PMF [mitochondrial intermembrane space] | several | - | - | -
2-dehydropantoate transport | 2-dehydropantoate [cytoplasm] + 0.9 PMF [mitochondrial intermembrane space] → 2-dehydropantoate [mitochondrion] + 0.9 PMF [mitochondrion] | several | - | - | -
NH3 transport (reversible) | ammonium [mitochondrion] + 0.9 PMF [mitochondrion] → ammonium [cytoplasm] + 0.9 PMF [mitochondrial intermembrane space] | several | - | - | -
NAD transport | dGMP [mitochondrion] + NAD [cytoplasm] + 0.9 PMF [mitochondrial intermembrane space] → dGMP [cytoplasm] + NAD [mitochondrion] + 0.9 PMF [mitochondrion] | several | - | YEA6 [YEL006W] or YIA6 [YIL006W] | -
Magnesium transporter MRS2, mitochondrial (RNA-splicing protein MRS2) (reversible) | Mg(2+) [mitochondrion] + 1.8 PMF [mitochondrion] → Mg(2+) [cytoplasm] + 1.8 PMF [mitochondrial intermembrane space] | several | - | - | -
Magnesium transporter MRS2, mitochondrial (RNA-splicing protein MRS2) | Mg(2+) [cytoplasm] + 1.8 PMF [mitochondrial intermembrane space] → Mg(2+) [mitochondrion] + 1.8 PMF [mitochondrion] | several | - | - | -
ferroheme b transport (reversible) | ferroheme b [mitochondrial intermembrane space] + 1.8 PMF [mitochondrion] → ferroheme b [mitochondrion] + 1.8 PMF [mitochondrial intermembrane space] | several | - | - | -
ferroheme b transport | ferroheme b [mitochondrion] + 1.8 PMF [mitochondrial intermembrane space] → ferroheme b [mitochondrial intermembrane space] + 1.8 PMF [mitochondrion] | several | - | - | -
ferroheme b passive transport | ferroheme b [mitochondrial intermembrane space] → ferroheme b [cytoplasm] | several | - | - | -
ferroheme b passive transport (reversible) | ferroheme b [cytoplasm] → ferroheme b [mitochondrial intermembrane space] | several | - | - | -
prot_P39676_modification | ferroheme b [mitochondrial intermembrane space] + apo_prot_P39676 [cytoplasm] → holo_prot_P39676 [cytoplasm] | several | - | - | -
nitric oxide, NADPH2:oxygen oxidoreductase (No1) | NADH + 2 oxygen + 2 nitric oxide + 3.3467e-06 holo_prot_P39676 → H+ + NAD + 2 nitrate | cytoplasm | - | YHB1 [YGR234W] | -
Flavohemoprotein (EC 1.14.12.17) (Flavohemoglobin) (Hemoglobin-like protein) (Nitric oxide dioxygenase) (NO oxygenase) (NOD) (No1) | NADPH + 2 oxygen + 2 nitric oxide + 4.1459e-07 holo_prot_P39676 → H+ + NADP(+) + 2 nitrate | cytoplasm | - | YHB1 [YGR234W] | -
NADP(+) transport | NADP(+) [cytoplasm] → NADP(+) [endoplasmic reticulum] | several | - | - | -
NADP(+) transport (reversible) | NADP(+) [endoplasmic reticulum] → NADP(+) [cytoplasm] | several | - | - | -
NADP(+) transport, cytoplasm-ER membrane | NADP(+) [cytoplasm] → NADP(+) [endoplasmic reticulum membrane] | several | - | - | -
NADP(+) transport, cytoplasm-ER membrane (reversible) | NADP(+) [endoplasmic reticulum membrane] → NADP(+) [cytoplasm] | several | - | - | -
NADP(+) transport, cytoplasm-lipid particle | NADP(+) [cytoplasm] → NADP(+) [lipid particle] | several | - | - | -
NADP(+) transport, cytoplasm-lipid particle (reversible) | NADP(+) [lipid particle] → NADP(+) [cytoplasm] | several | - | - | -
3-Oxopropanoate:NADP+ oxidoreductase (decarboxylating, CoA-acetylating) | coenzyme A + NADP(+) + 3-oxopropanoate → acetyl-CoA + carbon dioxide + NADPH | cytoplasm | 1.2.1.-, 1.2.1.18 | - | -
(R)-2,3-Dihydroxy-3-methylbutanoate:NADP+ oxidoreductase (isomerizing) | NADP(+) + (R)-2,3-dihydroxy-3-methylbutanoate → H+ + NADPH + 3-hydroxy-3-methyl-2-oxobutanoate | cytoplasm | 1.1.1.86 | - | -
(R)-2,3-Dihydroxy-3-methylbutanoate:NADP+ oxidoreductase (isomerizing) (reversible) | H+ + NADPH + 3-hydroxy-3-methyl-2-oxobutanoate → NADP(+) + (R)-2,3-dihydroxy-3-methylbutanoate | cytoplasm | 1.1.1.86 | - | -
(R)-2,3-dihydroxy-3-methylbutanoate:NADP+ oxidoreductase (isomerizing) | NADP(+) + (R)-2,3-dihydroxy-3-methylbutanoate → H+ + NADPH + (2S)-2-acetolactate | cytoplasm | 1.1.1.383, 1.1.1.86 | - | -
(R)-2,3-dihydroxy-3-methylbutanoate:NADP+ oxidoreductase (isomerizing) (reversible) | H+ + NADPH + (2S)-2-acetolactate → NADP(+) + (R)-2,3-dihydroxy-3-methylbutanoate | cytoplasm | 1.1.1.383, 1.1.1.86 | - | -
cofactor pseudoreaction | 0.00019 coenzyme A [cytoplasm] + 1e-05 FAD [cytoplasm] + 0.00265 NAD [cytoplasm] + 0.00015 NADH [cytoplasm] + 0.00057 NADP(+) [cytoplasm] + 0.0027 NADPH [cytoplasm] + 0.00099 riboflavin [cytoplasm] + 1.2e-06 TDP [cytoplasm] + 6.34e-05 THF [cytoplasm] + 0.000347366 ubiquinol-6 [mitochondrion] → cofactor [cytoplasm] | several | - | - | -
NADP(+) passive transport | NADP(+) [cytoplasm] → NADP(+) [mitochondrial intermembrane space] | several | - | - | -
NADP(+) passive transport (reversible) | NADP(+) [mitochondrial intermembrane space] → NADP(+) [cytoplasm] | several | - | - | -
Xylitol:NADP+ 4-oxidoreductase (L-xylulose-forming) (reversible) | NADP(+) + xylitol → H+ + NADPH + L-xylulose | cytoplasm | 1.1.1.10 | - | -
Xylitol:NADP+ 4-oxidoreductase (L-xylulose-forming) | H+ + NADPH + L-xylulose → NADP(+) + xylitol | cytoplasm | 1.1.1.10 | - | -
D-arabinose 1-dehydrogenase (NADP) (No1) | D-arabinose + NADP(+) + 1.1871e-07 holo_prot_P38115 → D-arabinono-1,4-lactone + H+ + NADPH | cytoplasm | - | ARA1 [YBR149W] | -
D-arabinono-1,4-lactone oxidase (No1) | D-arabinono-1,4-lactone + oxygen + 1.3291e-05 holo_prot_P54783 → dehydro-D-arabinono-1,4-lactone + hydrogen peroxide | cytoplasm | - | ALO1 [YML086C] | -
D-arabinono-1,4-lactone oxidase (reversible) (No1) | dehydro-D-arabinono-1,4-lactone + hydrogen peroxide + 1.3291e-05 holo_prot_P54783 → D-arabinono-1,4-lactone + oxygen | cytoplasm | - | ALO1 [YML086C] | -
Benzil reductase ((S)-benzoin forming) IRC24 (EC 1.1.1.320) (Increased recombination centers protein 24) (No1) | NADP(+) + (S)-benzoin + 0.00010101 holo_prot_P40580 → H+ + NADPH + benzil | cytoplasm | - | IRC24 [YIR036C] | -
Benzil reductase ((S)-benzoin forming) IRC24 (EC 1.1.1.320) (Increased recombination centers protein 24) (reversible) (No1) | H+ + NADPH + benzil + 0.00025961 holo_prot_P40580 → NADP(+) + (S)-benzoin | cytoplasm | - | IRC24 [YIR036C] | -
Pyridoxine:NADP+ 4-oxidoreductase (No1) | NADP(+) + pyridoxine + 2.3304e-08 holo_prot_Q06494 → H+ + NADPH + pyridoxal | cytoplasm | - | YPR127W | -
pyridoxal kinase (No1) | ATP + pyridoxal + 2.1204e-06 holo_prot_P53727 → ADP + H+ + pyridoxal 5'-phosphate | cytoplasm | - | BUD17 [YNR027W] | -
D-ribose 5-phosphate,D-glyceraldehyde 3-phosphate pyridoxal 5-phosphate-lyase (glutamine-hydrolyzing) (reversible) (arm) | H+ + 3 H2O + L-glutamate + phosphate + pyridoxal 5'-phosphate → pmet_r_4211_REV | cytoplasm | - | SNO3 [YFL060C] or SNO2 [YNL334C] | -
D-ribose 5-phosphate,D-glyceraldehyde 3-phosphate pyridoxal 5-phosphate-lyase (glutamine-hydrolyzing) (reversible) (No1) | 4.4452e-08 holo_prot_P43544 + pmet_r_4211_REV → glyceraldehyde 3-phosphate + L-glutamine + aldehydo-D-ribose 5-phosphate | cytoplasm | - | SNO3 [YFL060C] | -
D-ribose 5-phosphate,D-glyceraldehyde 3-phosphate pyridoxal 5-phosphate-lyase (glutamine-hydrolyzing) (arm) | glyceraldehyde 3-phosphate + L-glutamine + aldehydo-D-ribose 5-phosphate → pmet_r_4211 | cytoplasm | - | SNO3 [YFL060C] or SNO2 [YNL334C] | -
D-ribose 5-phosphate,D-glyceraldehyde 3-phosphate pyridoxal 5-phosphate-lyase (glutamine-hydrolyzing) (No1) | 4.4452e-08 holo_prot_P43544 + pmet_r_4211 → H+ + 3 H2O + L-glutamate + phosphate + pyridoxal 5'-phosphate | cytoplasm | - | SNO3 [YFL060C] | -
L-glutamate transport (reversible) | H+ [cytoplasm] + L-glutamate [cytoplasm] → H+ [extracellular] + L-glutamate [extracellular] | several | - | AGP1 [YCL025C] or AGP3 [YFL055W] or GAP1 [YKR039W] or DIP5 [YPL265W] | -
L-glutamate transport | H+ [extracellular] + L-glutamate [extracellular] → H+ [cytoplasm] + L-glutamate [cytoplasm] | several | - | AGP1 [YCL025C] or AGP3 [YFL055W] or GAP1 [YKR039W] or DIP5 [YPL265W] | -
beta-alanine:2-oxoglutarate aminotransferase (reversible) | L-glutamate + 3-oxopropanoate → 2-oxoglutarate + beta-alanine | cytoplasm | 2.6.1.19, 2.6.1.55 | - | -
phosphoglycerate dehydrogenase (reversible) | 2-oxoglutarate + H+ + NADH → NAD + 2-hydroxyglutarate | cytoplasm | 1.1.1.95 | - | -
seed:rxn00681 | 2-hydroxyglutarate → glyoxylate + 3 H+ + propionyl-CoA | cytoplasm | - | - | -
glyoxylate transport | glyoxylate [cytoplasm] → glyoxylate [extracellular] | several | - | AQR1 [YNL065W] | -
glyoxylate transport (reversible) | glyoxylate [extracellular] → glyoxylate [cytoplasm] | several | - | AQR1 [YNL065W] | -
glyoxylate transport | glyoxylate [cytoplasm] → glyoxylate [peroxisome] | several | - | - | -
glyoxylate transport (reversible) | glyoxylate [peroxisome] → glyoxylate [cytoplasm] | several | - | - | -
malate/beta-methylmalate synthase | glyoxylate + H2O + propionyl-CoA → coenzyme A + H+ + (2R,3S)-3-methylmalate | cytoplasm | 2.3.3.- | - | -
(2R,3S)-3-methylmalate:NAD+ oxidoreductase | NAD + (2R,3S)-3-methylmalate → 2-oxobutanoate + carbon dioxide + NADH | cytoplasm | 1.1.1.-, 1.1.1.85 | - | -
O-Succinyl-L-homoserine succinate-lyase (deaminating; 2-oxobutanoate-forming) (reversible) (arm) | 2-oxobutanoate + ammonium + H+ + succinate → pmet_r_4274_REV | cytoplasm | - | HSU1 [YLL058W] or YML082W | -
O-Succinyl-L-homoserine succinate-lyase (deaminating; 2-oxobutanoate-forming) (reversible) (No1) | 2.2957e-06 holo_prot_Q12198 + pmet_r_4274_REV → H2O + O-succinyl-L-homoserine | cytoplasm | - | HSU1 [YLL058W] | -
O-Succinyl-L-homoserine succinate-lyase (deaminating; 2-oxobutanoate-forming) (arm) | H2O + O-succinyl-L-homoserine → pmet_r_4274 | cytoplasm | - | HSU1 [YLL058W] or YML082W | -
O-Succinyl-L-homoserine succinate-lyase (deaminating; 2-oxobutanoate-forming) (No1) | 2.2957e-06 holo_prot_Q12198 + pmet_r_4274 → 2-oxobutanoate + ammonium + H+ + succinate | cytoplasm | - | HSU1 [YLL058W] | -
succinate transport | phosphate [mitochondrion] + succinate [cytoplasm] → phosphate [cytoplasm] + succinate [mitochondrion] | several | - | DIC1 [YLR348C] | -
succinate:NAD+ oxidoreductase (No1) | NAD + succinate + 4.2215e-07 holo_prot_P21375 → fumarate + H+ + NADH | mitochondrion | - | OSM1 [YJR051W] | -
succinate-fumarate transport | fumarate [mitochondrion] + succinate [cytoplasm] → fumarate [cytoplasm] + succinate [mitochondrion] | several | - | SFC1 [YJR095W] | -
formate transport (reversible) | fumarate [cytoplasm] → fumarate [extracellular] | several | - | - | -
formate transport | fumarate [extracellular] → fumarate [cytoplasm] | several | - | - | -
soluble fumarate reductase (No1) | FADH2 + fumarate + 1.8038e-05 holo_prot_P32614 → FAD + succinate | cytoplasm | - | FRD1 [YEL047C] | -
succinate transport (reversible) | succinate [cytoplasm] → succinate [extracellular] | several | - | - | -
succinate transport | succinate [extracellular] → succinate [cytoplasm] | several | - | - | -
soluble fumarate reductase (reversible) (No1) | FAD + succinate + 1.8038e-05 holo_prot_P32614 → FADH2 + fumarate | cytoplasm | - | FRD1 [YEL047C] | -
fumarate reductase (FMN) (No1) | FMNH2 + fumarate + 1.8038e-05 holo_prot_P32614 → FMN + succinate | cytoplasm | - | FRD1 [YEL047C] | -
FMN reductase (No1) | FMN + H+ + NADH + 1.4775e-05 holo_prot_Q07923 → FMNH2 + NAD | cytoplasm | - | LOT6 [YLR011W] | -
FMNH2-dependent alkanesulfonate monooxygenase | FMNH2 + oxygen + 2-hydroxyethane-1-sulfonate → FMN + glycolaldehyde + H+ + H2O + sulphite | cytoplasm | 1.14.14.5 | - | -
FMN reductase (No1) | FMN + H+ + NADPH + 4.0026e-07 holo_prot_Q07923 → FMNH2 + NADP(+) | cytoplasm | - | LOT6 [YLR011W] | -
ethylnitronate:oxygen 2-oxidoreductase (nitrite-forming) (No1) | FMNH2 + oxygen + Ethylnitronate + 4.8733e-06 holo_prot_P47177 → acetaldehyde + FMN + 2 H+ + H2O + Nitrite | cytoplasm | - | YJR149W | -
acetaldehyde transport (reversible) | acetaldehyde [cytoplasm] → acetaldehyde [mitochondrion] | several | - | - | -
acetaldehyde transport | acetaldehyde [mitochondrion] → acetaldehyde [cytoplasm] | several | - | - | -
acetaldehyde transport (reversible) | acetaldehyde [cytoplasm] → acetaldehyde [extracellular] | several | - | - | -
acetaldehyde transport | acetaldehyde [extracellular] → acetaldehyde [cytoplasm] | several | - | - | -
ethylnitronate:oxygen 2-oxidoreductase (nitrite-forming) (reversible) (No1) | acetaldehyde + FMN + 2 H+ + H2O + Nitrite + 4.3403e-08 holo_prot_P47177 → FMNH2 + oxygen + Ethylnitronate | cytoplasm | - | YJR149W | -
riboflavin-5-phosphate phosphohydrolase (No1) | FMN + H2O + 2.9899e-07 holo_prot_P52290 → phosphate + riboflavin | cytoplasm | - | DIA3 [YDL024C] | -
riboflavin transport | riboflavin [cytoplasm] → riboflavin [mitochondrion] | several | - | - | -
riboflavin-5-phosphate phosphohydrolase (reversible) (No1) | phosphate + riboflavin + 2.9899e-07 holo_prot_P52290 → FMN + H2O | cytoplasm | - | DIA3 [YDL024C] | -
fumarate reductase (FMN) (reversible) (No1) | FMN + succinate + 1.8038e-05 holo_prot_P32614 → FMNH2 + fumarate | cytoplasm | - | FRD1 [YEL047C] | -
NADPH2:quinone oxidoreductase (reversible) (No1) | NADP(+) + 2 1,4-benzosemiquinone + 6.6613e-05 holo_prot_P38230 → H+ + NADPH + 2 quinone | cytoplasm | - | ZTA1 [YBR046C] | -
NADPH2:quinone oxidoreductase (No1) | H+ + NADPH + 2 quinone + 6.6613e-05 holo_prot_P38230 → NADP(+) + 2 1,4-benzosemiquinone | cytoplasm | - | ZTA1 [YBR046C] | -
Fe(II):NADP+ oxidoreductase (reversible) (arm) | H+ + 2 iron(2+) + NADP(+) → pmet_r_4275_REV | cytoplasm | - | FRE8 [YLR047C] or FRE2 [YKL220C] or FRE1 [YLR214W] or FRE4 [YNR060W] or FRE7 [YOL152W] or FRE3 [YOR381W] or FRE5 [YOR384W] | -
Fe(II):NADP+ oxidoreductase (reversible) (No1) | 3.3711e-05 holo_prot_Q12209 [cytoplasm] + pmet_r_4275_REV [cytoplasm] → NADPH [cytoplasm] + 2 iron(3+) [extracellular] | several | - | FRE8 [YLR047C] | -
Fe(II):NADP+ oxidoreductase (arm) | NADPH [cytoplasm] + 2 iron(3+) [extracellular] → pmet_r_4275 [cytoplasm] | several | - | FRE8 [YLR047C] or FRE2 [YKL220C] or FRE1 [YLR214W] or FRE4 [YNR060W] or FRE7 [YOL152W] or FRE3 [YOR381W] or FRE5 [YOR384W] | -
Fe(II):NADP+ oxidoreductase (No1) | 7.0862e-05 holo_prot_Q12209 + pmet_r_4275 → H+ + 2 iron(2+) + NADP(+) | cytoplasm | - | FRE8 [YLR047C] | -
Fe(II):NADP+ oxidoreductase (reversible) (No1) | H+ [cytoplasm] + 2 iron(2+) [cytoplasm] + NADP(+) [cytoplasm] + 0.00013889 holo_prot_Q12473 [cytoplasm] → NADPH [cytoplasm] + 2 iron(3+) [vacuole] | several | - | FRE6 [YLL051C] | -
Fe(II):NADP+ oxidoreductase (No1) | NADPH [cytoplasm] + 2 iron(3+) [vacuole] + 0.00013889 holo_prot_Q12473 [cytoplasm] → H+ [cytoplasm] + 2 iron(2+) [cytoplasm] + NADP(+) [cytoplasm] | several | - | FRE6 [YLL051C] | -
Fe(II):NADP+ oxidoreductase (No2) | 0.00013889 holo_prot_P36033 + pmet_r_4275 → H+ + 2 iron(2+) + NADP(+) | cytoplasm | - | FRE2 [YKL220C] | -
Fe(II):NADP+ oxidoreductase (No3) | 0.00013889 holo_prot_P32791 + pmet_r_4275 → H+ + 2 iron(2+) + NADP(+) | cytoplasm | - | FRE1 [YLR214W] | -
Fe(II):NADP+ oxidoreductase (No4) | 0.00013889 holo_prot_P53746 + pmet_r_4275 → H+ + 2 iron(2+) + NADP(+) | cytoplasm | - | FRE4 [YNR060W] | -
Fe(II):NADP+ oxidoreductase (No5) | 0.00013889 holo_prot_Q12333 + pmet_r_4275 → H+ + 2 iron(2+) + NADP(+) | cytoplasm | - | FRE7 [YOL152W] | -
Fe(II):NADP+ oxidoreductase (No6) | 0.00013889 holo_prot_Q08905 + pmet_r_4275 → H+ + 2 iron(2+) + NADP(+) | cytoplasm | - | FRE3 [YOR381W] | -
Fe(II):NADP+ oxidoreductase (No7) | 0.00013889 holo_prot_Q08908 + pmet_r_4275 → H+ + 2 iron(2+) + NADP(+) | cytoplasm | - | FRE5 [YOR384W] | -
Fe(II):NADP+ oxidoreductase (reversible) (No2) | 0.00013889 holo_prot_P36033 [cytoplasm] + pmet_r_4275_REV [cytoplasm] → NADPH [cytoplasm] + 2 iron(3+) [extracellular] | several | - | FRE2 [YKL220C] | -
Fe(II):NADP+ oxidoreductase (reversible) (No3) | 0.00013889 holo_prot_P32791 [cytoplasm] + pmet_r_4275_REV [cytoplasm] → NADPH [cytoplasm] + 2 iron(3+) [extracellular] | several | - | FRE1 [YLR214W] | -
Fe(II):NADP+ oxidoreductase (reversible) (No4) | 0.00013889 holo_prot_P53746 [cytoplasm] + pmet_r_4275_REV [cytoplasm] → NADPH [cytoplasm] + 2 iron(3+) [extracellular] | several | - | FRE4 [YNR060W] | -
Fe(II):NADP+ oxidoreductase (reversible) (No5) | 0.00013889 holo_prot_Q12333 [cytoplasm] + pmet_r_4275_REV [cytoplasm] → NADPH [cytoplasm] + 2 iron(3+) [extracellular] | several | - | FRE7 [YOL152W] | -
Fe(II):NADP+ oxidoreductase (reversible) (No6) | 0.00013889 holo_prot_Q08905 [cytoplasm] + pmet_r_4275_REV [cytoplasm] → NADPH [cytoplasm] + 2 iron(3+) [extracellular] | several | - | FRE3 [YOR381W] | -
Fe(II):NADP+ oxidoreductase (reversible) (No7) | 0.00013889 holo_prot_Q08908 [mitochondrion] + pmet_r_4275_REV [cytoplasm] → NADPH [cytoplasm] + 2 iron(3+) [extracellular] | several | - | FRE5 [YOR384W] | -
glycoaldehyde transport | glycolaldehyde [cytoplasm] → glycolaldehyde [mitochondrion] | several | - | - | -
glycoaldehyde transport (reversible) | glycolaldehyde [mitochondrion] → glycolaldehyde [cytoplasm] | several | - | - | -
glycoaldehyde transport (reversible) | glycolaldehyde [cytoplasm] → glycolaldehyde [extracellular] | several | - | - | -
glycoaldehyde transport | glycolaldehyde [extracellular] → glycolaldehyde [cytoplasm] | several | - | - | -
sulfite transport | sulphite [cytoplasm] → sulphite [extracellular] | several | - | SSU1 [YPL092W] | -
sulphite transport | sulphite [cytoplasm] → sulphite [mitochondrion] | several | - | - | -
sulphite transport (reversible) | sulphite [mitochondrion] → sulphite [cytoplasm] | several | - | - | -
thiosulfate:cyanide sulfurtranserase (reversible) (No1) | 2 H+ + sulphite + thiocyanate + 5.144e-06 holo_prot_Q12305 → thiosulfate + hydrogen cyanide | cytoplasm | - | RDL1 [YOR285W] | -
thiosulfate transport | thiosulfate [cytoplasm] → thiosulfate [mitochondrion] | several | - | - | -
thiosulfate transport (reversible) | thiosulfate [mitochondrion] → thiosulfate [cytoplasm] | several | - | - | -
thiosulfate:ferricytochrome-c oxidoreductase (reversible) | 2 ferrocytochrome c [mitochondrion] + 2 thiosulfate [cytoplasm] → 2 ferricytochrome c [mitochondrion] + tetrathionate [cytoplasm] | several | 1.8.2.2 | - | -
thiosulfate:ferricytochrome-c oxidoreductase | 2 ferricytochrome c [mitochondrion] + tetrathionate [cytoplasm] → 2 ferrocytochrome c [mitochondrion] + 2 thiosulfate [cytoplasm] | several | 1.8.2.2 | - | -